Organism: Klenkia soli. Proteins placed by automatic annotation (unreviewed entries).

Sub-pathway: AMP from IMP
Step 1 of 2: adenylosuccinate synthase (EC 6.3.4.4). Genes: purA (SAMN05660199_04181, A0A1H0TJE6)
  IMP + L-aspartate + GTP = N(6)-(1,2-dicarboxyethyl)-AMP + GDP + phosphate + 2 H(+) [RHEA:15753]
Step 2 of 2: adenylosuccinate lyase (EC 4.3.2.2). Genes: SAMN05660199_04176 (A0A1H0TIA1)
  (2S)-2-[5-amino-1-(5-phospho-beta-D-ribosyl)imidazole-4-carboxamido]succinate = 5-amino-1-(5-phospho-beta-D-ribosyl)imidazole-4-carboxamide + fumarate [RHEA:23920]
  N(6)-(1,2-dicarboxyethyl)-AMP = fumarate + AMP [RHEA:16853]

Pathway: AMP biosynthesis via de novo pathway (purine metabolism) in Klenkia soli.
